Organism: Rhizobacter terrae. Proteins placed by automatic annotation (unreviewed entries).

Sub-pathway: L-homocysteine from S-adenosyl-L-homocysteine
Step 1 of 1: adenosylhomocysteinase (EC 3.13.2.1). Genes: ahcY (DZC73_06270, A0A3N7HZQ2)
  S-adenosyl-L-homocysteine + H2O = L-homocysteine + adenosine [RHEA:21708]

Pathway: L-homocysteine biosynthesis (amino-acid biosynthesis) in Rhizobacter terrae.
